Transport, Inner Membrane in Xanthomonas phaseoli pv. manihotis str. CIO151
Subsystem of Xam_BiGG_minimal_media (davidoctaviobotero/Xpm_metabolic_model), a genome-scale metabolic model of Xanthomonas phaseoli pv. manihotis str. CIO151. It holds 10 reactions and 12 genes.
The model file names no subsystems; reactions are grouped by the subsystem or pathway that their identifiers have in BiGG, VMH, KEGG or MetaCyc, so a group may be only a fragment of its pathway.

1. Na+/Acetate symport (periplasm) (ACt4pp)
   Sodium [periplasm] + Acetate [periplasm] <=> Acetate [cytosol] + Sodium [cytosol]
   Genes: xanmn_chr15_0167

2. Arbutin transport via PEP:Pyr PTS (ARBTptspp)
   Pyruvate [cytosol] + Arbutin 6-phosphate [cytosol] <=> Phosphoenolpyruvate [cytosol] + Arbutin C12H16O7 [extracellular space]
   Genes: unknown genes and (1185660.4.peg.2139 or 1185660.4.peg.2706) and unknown genes

3. Cadmium (Cd+2) transport out via proton antiport (CD2t4pp)
   Cadmium [cytosol] + H+ [extracellular space] + Potassium [extracellular space] <=> Cadmium [extracellular space] + H+ [cytosol] + Potassium [cytosol]
   Genes: 1185660.4.peg.1542 or 1185660.4.peg.3989 or 1185660.4.peg.4230

4. Zinc transport out via antiport (ZN2t4pp)
   H+ [extracellular space] + Potassium [extracellular space] + Zinc [cytosol] <=> H+ [cytosol] + Potassium [cytosol] + Zinc [extracellular space]
   Genes: 1185660.4.peg.1542 or 1185660.4.peg.4230 or 1185660.4.peg.3989

5. D-alanine transport in via proton symport (DALAt2pp)
   D-Alanine [extracellular space] + H+ [extracellular space] <=> D-Alanine [cytosol] + H+ [cytosol]
   Genes: 1185660.4.peg.604 or (unknown gene and 1185660.4.peg.604)

6. Ethanolamine transport in via proton symport (ETHAt2pp)
   Ethanolamine [extracellular space] + H+ [extracellular space] <=> H+ [cytosol] + Ethanolamine [cytosol]
   Genes: 1185660.4.peg.2018

7. D-glucose transport via ABC system (GLCabcpp), EC 3.6.3.17
   H2O [cytosol] + ATP C10H12N5O13P3 [cytosol] + D-Glucose [extracellular space] => H+ [cytosol] + ADP C10H12N5O10P2 [cytosol] + D-Glucose [cytosol] + Phosphate [cytosol]
   Genes: 1185660.4.peg.2334

8. Hypoxanthine transport in via proton symport (HXANt2pp)
   Hypoxanthine [extracellular space] + H+ [extracellular space] <=> Hypoxanthine [cytosol] + H+ [cytosol]
   Genes: 1185660.4.peg.307

9. L-methionine S-oxide transport via ABC system (METSOX1abcpp)
   L-Methionine Sulfoxide [extracellular space] + H2O [cytosol] + ATP C10H12N5O13P3 [cytosol] => L-Methionine Sulfoxide [cytosol] + H+ [cytosol] + ADP C10H12N5O10P2 [cytosol] + Phosphate [cytosol]
   Genes: 1185660.4.peg.3742 and 1185660.4.peg.3743 and unknown gene

10. UHBZ1t LPAREN pp RPAREN (UHBZ1t_pp)
   H+ [extracellular space] + 4-Hydroxybenzoate [extracellular space] => 4-Hydroxybenzoate [cytosol] + H+ [cytosol]
   Genes: unknown gene